A KEGG organism pathway
Organism: Lactobacillus ultunensis (Prokaryotes > Bacteria > Bacilli > Lactobacillus)
Genes are placed on KEGG's reference pathway by orthology. The organism may not use every step.

Reactions
  Acetyl-CoA => Acetoacetyl-CoA. 2 Acetyl-CoA <=> CoA + Acetoacetyl-CoA (R00238, EC 2.3.1.9). Catalysed by acetyl-CoA C-acetyltransferase: H4B44_08025.
  Glycine => L-Serine. 5,10-Methylenetetrahydrofolate + Glycine + H2O <=> Tetrahydrofolate + L-Serine (R00945, EC 2.1.2.1). Catalysed by glycine hydroxymethyltransferase: H4B44_01640.
  Oxalyl-CoA => Formyl-CoA. Oxalyl-CoA <=> Formyl-CoA + CO2 (R01908, EC 4.1.1.8). Catalysed by oxalyl-CoA decarboxylase: oxc (H4B44_02375).
  L-Glutamate => L-Glutamine. ATP + L-Glutamate + Ammonia <=> ADP + Orthophosphate + L-Glutamine (R00253, EC 6.3.1.2). Catalysed by glutamine synthetase: glnA (H4B44_03595).
  D-Glycerate => 2-Phospho-D-glycerate. D-Glycerate + ATP <=> 2-Phospho-D-glycerate + ADP (R08572, EC 2.7.1.165). Catalysed by glycerate 2-kinase: H4B44_07570.

This pathway is Glyoxylate and dicarboxylate metabolism - Lactobacillus ultunensis.
KEGG pathway luu00630
Class: Metabolism > Carbohydrate metabolism
